2-deoxy-D-ribose 1-phosphate degradation in Eisenbergiella porci

Class: Carbohydrate degradation. Proteins placed by automatic annotation (unreviewed entries).

Sub-pathway: D-glyceraldehyde 3-phosphate and acetaldehyde from 2-deoxy-alpha-D-ribose 1-phosphate
Step 2 of 2: deoxyribose-phosphate aldolase (EC 4.1.2.4). Genes: deoC (FYJ45_02655, A0A6N7VW79)
  2-deoxy-D-ribose 5-phosphate = D-glyceraldehyde 3-phosphate + acetaldehyde [RHEA:12821]
